chlorophyll cycle

Organism: Arabidopsis lyrata
Source: AlyrataCyc enzyme list, placed on PMN pathways by enzyme name (computationally predicted pathway/genome database)

Reactions in order:
1. chlorophyllide b + phytyl diphosphate + 2 H+ => chlorophyll b + diphosphate (EC 2.5.1.62; RXN-7674)
   no enzyme is linked to this step in the database
   follows step 7
2. chlorophyll b + NAD(P)H => 71-hydroxychlorophyll a + NAD(P)+ (EC 1.1.1.294; RXN-7678)
   enzyme: chlorophyll b reductase, encoded by AL9U10660, AL6G14590
3. 71-hydroxychlorophyll a + 2 reduced ferredoxin [iron-sulfur] cluster + 2 H+ => chlorophyll a + 2 oxidized ferredoxin [iron-sulfur] cluster + H2O (EC 1.17.7.2; RXN-7679)
   enzyme: 71-hydroxychlorophyll a reductase, encoded by AL1G14300
4. chlorophyll a + diphosphate => chlorophyllide a + phytyl diphosphate + H+ (EC 2.5.1.62; RXN1F-66)
   enzyme: chlorophyll synthetase, encoded by AL5G32280
5. chlorophyllide a + dioxygen + NADPH + H+ => 71-hydroxychlorophyllide a + H2O + NADP+ (EC 1.13.12.14; RXN-7676)
   enzyme: Chlorophyllide a oxygenase, encoded by AL1G52310
6. 71-hydroxychlorophyllide a + dioxygen + NADPH + H+ => 71-dihydroxychlorophyllide a + H2O + NADP+ (EC 1.13.12.14; RXN-7677)
   enzyme: 71-hydroxychlorophyllide a monooxygenase, encoded by AL1G52310
7. 71-dihydroxychlorophyllide a => chlorophyllide b + H2O (RXN-18400; spontaneous)

Genes (5): AL9U10660, AL6G14590, AL1G14300, AL5G32280, AL1G52310

Identifier: PWY-5068
Synonyms: chlorophyll b biosynthesis
Pathway class: Chlorophyll a Biosynthesis
Linked pathways: chlorophyll a -> chlorophyll a degradation I; phytyl diphosphate -> phytyl diphosphate biosynthesis; chlorophyllide a -> 3,8-divinyl-chlorophyllide a biosynthesis I (aerobic, light-dependent)
Evidence in the reference record: computational
References: PMID 9770552

Summary (from the reference record of this pathway):
General Information: Chlorophyll a (Chla) and chlorophyll b (Chlb) are the light harvesting pigments that function to capture photons and transfer them to the reaction centers. Chla and Chlb share the same structure except for the side chain at C-7 which is a methyl group in Chla and a formyl group in Chlb. Whereas the biosynthesis of Chla has been widely reported (see chlorophyll a biosynthesis I and chlorophyll a biosynthesis II), that of Chlb has been more elusive. Although it has long been known that Chla appears before Chlb when chlorophyll synthesis begins, little was known of the formation of the formyl group of Chlb. The discovery of the chlorophyllide a oxidase (CAO) showed that this enzyme was sufficient for the transition of a- to b-type chlorophyll pigments [PMID 10758481, 10468639]. The subsequent reduction of Chlb, back to Chla (and its hydrolysis to chlorophyllide a) suggested the existence of a cyclic pathway for chlorophylls interconversion [PMID 8576141, 16228557].
